Rathayibacter_sp__Leaf296_SEED_model (roschlec/phdproject): Lysine biosynthesis
Organism: Rathayibacter sp. Leaf296
8 reactions and 9 genes.
The model file names no subsystems; reactions are grouped by the subsystem or pathway that their identifiers have in BiGG, VMH, KEGG or MetaCyc, so a group may be only a fragment of its pathway.

1. rxn03012 (rxn03012_c0), EC 3.5.99.-
   L-2-Amino-6-oxopimelate => H2O + H+ + tetrahydrodipicolinate  (cytosol_0)
   Genes: unknown gene

2. N Succinyl L 2 6 diaminoheptanedioate 2 oxoglutarate amino transferase (rxn03087_c0), EC 2.6.1.17
   2-Oxoglutarate + N-Succinyl-L-2,6-diaminopimelate <=> L-Glutamate + N-Succinyl-L-2-amino-6-oxopimelate  (cytosol_0)
   Genes: fig|1736327.6.peg.1234

3. Succinyl CoA 2 3 4 5 tetrahydropyridine 2 6 dicarboxylate N succinyltransferase (rxn03031_c0), EC 2.3.1.117
   CoA + N-Succinyl-L-2-amino-6-oxopimelate => H2O + Succinyl-CoA + tetrahydrodipicolinate  (cytosol_0)
   Genes: fig|1736327.6.peg.1236 or fig|1736327.6.peg.1236

4. N-Succinyl-LL-2,6-diaminoheptanedioate amidohydrolase (rxn01973_c0), EC 3.5.1.18
   H2O + N-Succinyl-L-2,6-diaminopimelate <=> Succinate + LL-2,6-Diaminopimelate  (cytosol_0)
   Genes: fig|1736327.6.peg.1237

5. LL-2,6-Diaminoheptanedioate 2-epimerase (rxn01974_c0), EC 5.1.1.7
   LL-2,6-Diaminopimelate <=> meso-2,6-Diaminopimelate  (cytosol_0)
   Genes: fig|1736327.6.peg.2086

6. UDP N acetylmuramoyl L alanyl D glutamate L meso 2 6 diaminoheptanedioate gamma ligase ADP forming (rxn02011_c0), EC 6.3.2.13
   ATP + meso-2,6-Diaminopimelate + UDP-N-acetylmuramoyl-L-alanyl-D-glutamate => ADP + Phosphate + H+ + UDP-N-acetylmuramoyl-L-alanyl-D-gamma-glutamyl-meso-2-6-diaminopimelate  (cytosol_0)
   Genes: fig|1736327.6.peg.577 or fig|1736327.6.peg.1911 or fig|1736327.6.peg.1095

7. UDP N acetylmuramoyl L alanyl D glutamyl meso 2 6 diaminoheptanedioate D alanyl D alanine ligaseADP forming (rxn03164_c0), EC 6.3.2.10, 6.3.2.15
   ATP + Ala-Ala + UDP-N-acetylmuramoyl-L-alanyl-D-gamma-glutamyl-meso-2-6-diaminopimelate => ADP + Phosphate + H+ + UDP-N-acetylmuramoyl-L-alanyl-D-glutamyl-6-carboxy-L-lysyl-D-alanyl- D-alanine  (cytosol_0)
   Genes: fig|1736327.6.peg.1910

8. meso 2 6 diaminoheptanedioate carboxy lyase L lysine forming (rxn00313_c0), EC 4.1.1.20
   H+ + meso-2,6-Diaminopimelate <=> CO2 + L-Lysine  (cytosol_0)
   Genes: fig|1736327.6.peg.1253

Genes: fig|1736327.6.peg.2086, fig|1736327.6.peg.577, fig|1736327.6.peg.1911, fig|1736327.6.peg.1095, fig|1736327.6.peg.1253, fig|1736327.6.peg.1234, fig|1736327.6.peg.1910, fig|1736327.6.peg.1236, fig|1736327.6.peg.1237